Organism: Brassica rapa
Source: MapMan bin assignment (PLAZA 5.0)

Genes assigned to this bin (2):
- BraA06t26559Z
- BraA09t36252Z

MapMan bin: Protein translocation > peroxisome > importomer translocation system > receptor monoubiquitination system > ubiquitin conjugating component Pex4
Identifier: 23.4.1.3.1
Parent bin: Protein translocation > peroxisome > importomer translocation system > receptor monoubiquitination system
